Organism: Carica papaya
Source: MapMan bin assignment (PLAZA 5.0)

Genes assigned to this bin (1):
- Cpa.g.sc9.56

MapMan bin: Lipid metabolism > fatty acid biosynthesis > citrate shuttle > ATP-dependent citrate lyase heterodimer > beta chain
Identifier: 5.1.1.2.2
Parent bin: Lipid metabolism > fatty acid biosynthesis > citrate shuttle > ATP-dependent citrate lyase heterodimer
